N(7)-methylguanine-tRNA biosynthesis in Actinoplanes missouriensis 431

Class: tRNA modification. Proteins placed by automatic annotation (unreviewed entries).

Member: tRNA (guanine(46)-N(7))-methyltransferase (EC 2.1.1.33). Genes: trmB (AMIS_64050, I0HF38)
  guanosine(46) in tRNA + S-adenosyl-L-methionine = N(7)-methylguanosine(46) in tRNA + S-adenosyl-L-homocysteine [RHEA:42708]
